Organism: Kroppenstedtia pulmonis. Proteins placed by automatic annotation (unreviewed entries).

Sub-pathway: L-kynurenine from L-tryptophan
Step 1 of 2: tryptophan 2,3-dioxygenase (EC 1.13.11.11). Genes: kynA (GXN76_08925, A0A7D3XRX3)
  L-tryptophan + O2 = N-formyl-L-kynurenine [RHEA:24536]
Step 2 of 2: arylformamidase (EC 3.5.1.9). Genes: kynB (GXN76_08915, A0A7D3XKW5)
  N-formyl-L-kynurenine + H2O = L-kynurenine + formate + H(+) [RHEA:13009]

Pathway: L-tryptophan degradation via kynurenine pathway (amino-acid degradation) in Kroppenstedtia pulmonis.
